Organism: Arabidopsis thaliana

Inferred computationally, by protein orthology, from the curated rice pathway; names of forms and residue numbers follow that pathway's proteins.

Steps:

Step 1: (-)-(4S)-limonene synthase
Inputs: GPP
Outputs: (-)-limonene + PPi
Compartment: plastid stroma
Enzyme or catalyst: AT4G16745, (4S)-limonene synthase activity (EC 4.2.3.16)
Where:
  GPP = geranyl diphosphate
  (-)-limonene = (4S)-limonene

Genes (1): AT4G16745

Name of the pathway: Oleoresin monoterpene volatiles biosynthesis
Plant Reactome R-ATH-1119593; GO: monoterpene biosynthetic process (GO:0043693)

Parent pathway: Secondary metabolism